Organism: Lotus japonicus
Source: PlantRegMap (part 2 of 4)
Method: promoter scan with the factor's binding motif, no further support

Genes with the motif in their promoter, continued:
Lj0g3v0202389, Lj0g3v0202889, Lj0g3v0203149, Lj0g3v0203209, Lj0g3v0203289, Lj0g3v0203519, Lj0g3v0204419, Lj0g3v0205099, Lj0g3v0205109, Lj0g3v0205159, Lj0g3v0205369, Lj0g3v0205439, Lj0g3v0205529, Lj0g3v0205609, Lj0g3v0205619, Lj0g3v0205689, Lj0g3v0205829, Lj0g3v0206049, Lj0g3v0206159, Lj0g3v0206199, Lj0g3v0206419, Lj0g3v0206549, Lj0g3v0206559, Lj0g3v0206659, Lj0g3v0206759,
Lj0g3v0206829, Lj0g3v0207009, Lj0g3v0207099, Lj0g3v0207149, Lj0g3v0207689, Lj0g3v0207699, Lj0g3v0207809, Lj0g3v0207849, Lj0g3v0208099, Lj0g3v0208109, Lj0g3v0208119, Lj0g3v0208129, Lj0g3v0208179, Lj0g3v0208189, Lj0g3v0208389, Lj0g3v0208639, Lj0g3v0208649, Lj0g3v0209039, Lj0g3v0209239, Lj0g3v0209259, Lj0g3v0209289, Lj0g3v0209389, Lj0g3v0209409, Lj0g3v0209469, Lj0g3v0209769,
Lj0g3v0209869, Lj0g3v0210229, Lj0g3v0210259, Lj0g3v0210299, Lj0g3v0210419, Lj0g3v0210439, Lj0g3v0210529, Lj0g3v0210589, Lj0g3v0210819, Lj0g3v0210889, Lj0g3v0211999, Lj0g3v0212289, Lj0g3v0212299, Lj0g3v0212309, Lj0g3v0212499, Lj0g3v0212609, Lj0g3v0212819, Lj0g3v0213189, Lj0g3v0213259, Lj0g3v0213409, Lj0g3v0213529, Lj0g3v0213759, Lj0g3v0214059, Lj0g3v0214419, Lj0g3v0214459,
Lj0g3v0214609, Lj0g3v0214699, Lj0g3v0214899, Lj0g3v0215209, Lj0g3v0215359, Lj0g3v0215739, Lj0g3v0216419, Lj0g3v0216539, Lj0g3v0216599, Lj0g3v0216739, Lj0g3v0217039, Lj0g3v0217049, Lj0g3v0217169, Lj0g3v0217179, Lj0g3v0217189, Lj0g3v0217199, Lj0g3v0217299, Lj0g3v0217369, Lj0g3v0217689, Lj0g3v0217709, Lj0g3v0217739, Lj0g3v0217819, Lj0g3v0217979, Lj0g3v0218249, Lj0g3v0218519,
Lj0g3v0218549, Lj0g3v0218669, Lj0g3v0218679, Lj0g3v0218729, Lj0g3v0219139, Lj0g3v0219229, Lj0g3v0219309, Lj0g3v0219479, Lj0g3v0219699, Lj0g3v0219719, Lj0g3v0219729, Lj0g3v0219849, Lj0g3v0219939, Lj0g3v0220059, Lj0g3v0220229, Lj0g3v0220369, Lj0g3v0220869, Lj0g3v0220979, Lj0g3v0221019, Lj0g3v0221029, Lj0g3v0221129, Lj0g3v0221289, Lj0g3v0221519, Lj0g3v0221979, Lj0g3v0221989,
Lj0g3v0222409, Lj0g3v0222429, Lj0g3v0222579, Lj0g3v0222669, Lj0g3v0222679, Lj0g3v0222759, Lj0g3v0223069, Lj0g3v0223079, Lj0g3v0223199.2, Lj0g3v0223199.3, Lj0g3v0223739, Lj0g3v0223919, Lj0g3v0224259, Lj0g3v0224409, Lj0g3v0224529, Lj0g3v0224649, Lj0g3v0224669, Lj0g3v0225319, Lj0g3v0225499, Lj0g3v0225559, Lj0g3v0225649, Lj0g3v0225769, Lj0g3v0225889, Lj0g3v0225979, Lj0g3v0226249,
Lj0g3v0226399, Lj0g3v0226569, Lj0g3v0226639, Lj0g3v0226649, Lj0g3v0226689, Lj0g3v0226869, Lj0g3v0227079, Lj0g3v0227089, Lj0g3v0227099, Lj0g3v0227129, Lj0g3v0227229, Lj0g3v0227709, Lj0g3v0227969, Lj0g3v0228059, Lj0g3v0228209, Lj0g3v0228219, Lj0g3v0228249, Lj0g3v0228309, Lj0g3v0228449, Lj0g3v0228469, Lj0g3v0228559, Lj0g3v0228809, Lj0g3v0229089, Lj0g3v0229149, Lj0g3v0229289,
Lj0g3v0229299, Lj0g3v0229499, Lj0g3v0229939, Lj0g3v0230219, Lj0g3v0230329, Lj0g3v0230419, Lj0g3v0230659, Lj0g3v0230889, Lj0g3v0231159, Lj0g3v0231169, Lj0g3v0231209, Lj0g3v0231339, Lj0g3v0231349, Lj0g3v0231429, Lj0g3v0231439, Lj0g3v0231519, Lj0g3v0231699, Lj0g3v0231749, Lj0g3v0231759, Lj0g3v0231829, Lj0g3v0231989, Lj0g3v0232229, Lj0g3v0232429, Lj0g3v0232459, Lj0g3v0233319,
Lj0g3v0233919, Lj0g3v0234059, Lj0g3v0234149, Lj0g3v0234399, Lj0g3v0234649, Lj0g3v0234729, Lj0g3v0234809, Lj0g3v0234949, Lj0g3v0234989, Lj0g3v0235009, Lj0g3v0235059, Lj0g3v0235079, Lj0g3v0235099, Lj0g3v0235119, Lj0g3v0235149, Lj0g3v0235199, Lj0g3v0235249, Lj0g3v0235489, Lj0g3v0235569, Lj0g3v0235629, Lj0g3v0235759, Lj0g3v0235859, Lj0g3v0235919, Lj0g3v0235939, Lj0g3v0235989,
Lj0g3v0235999, Lj0g3v0236189, Lj0g3v0236199, Lj0g3v0236489, Lj0g3v0236499, Lj0g3v0236529, Lj0g3v0236599, Lj0g3v0236609, Lj0g3v0236719, Lj0g3v0236969, Lj0g3v0237069, Lj0g3v0237109, Lj0g3v0237169, Lj0g3v0237179, Lj0g3v0237369, Lj0g3v0237719, Lj0g3v0237779, Lj0g3v0238019, Lj0g3v0238029, Lj0g3v0238309, Lj0g3v0238319, Lj0g3v0238339, Lj0g3v0238509, Lj0g3v0238529, Lj0g3v0238549,
Lj0g3v0238839, Lj0g3v0239149, Lj0g3v0239179, Lj0g3v0239559, Lj0g3v0239599, Lj0g3v0239669, Lj0g3v0239709, Lj0g3v0239889, Lj0g3v0239919, Lj0g3v0240219, Lj0g3v0240269, Lj0g3v0240509, Lj0g3v0240569, Lj0g3v0240799, Lj0g3v0240869, Lj0g3v0240949, Lj0g3v0240959, Lj0g3v0241109, Lj0g3v0241129, Lj0g3v0241169, Lj0g3v0241189, Lj0g3v0241219, Lj0g3v0241229, Lj0g3v0241249, Lj0g3v0241269,
Lj0g3v0241739, Lj0g3v0242069, Lj0g3v0242539, Lj0g3v0242599, Lj0g3v0242699, Lj0g3v0242779, Lj0g3v0242799, Lj0g3v0242839, Lj0g3v0242939, Lj0g3v0243009, Lj0g3v0243019, Lj0g3v0243029, Lj0g3v0243119, Lj0g3v0243259, Lj0g3v0243329, Lj0g3v0243379, Lj0g3v0243389, Lj0g3v0243399, Lj0g3v0243619, Lj0g3v0243629, Lj0g3v0243879, Lj0g3v0244079, Lj0g3v0244089, Lj0g3v0244099, Lj0g3v0244149,
Lj0g3v0244159, Lj0g3v0244309, Lj0g3v0244319, Lj0g3v0244329, Lj0g3v0244369, Lj0g3v0244419, Lj0g3v0244489, Lj0g3v0244949, Lj0g3v0244989, Lj0g3v0244999, Lj0g3v0245079, Lj0g3v0245329, Lj0g3v0245359, Lj0g3v0245389, Lj0g3v0245459, Lj0g3v0246269, Lj0g3v0246309, Lj0g3v0246369, Lj0g3v0246379, Lj0g3v0246399, Lj0g3v0247099, Lj0g3v0247349, Lj0g3v0247389, Lj0g3v0247489, Lj0g3v0247499,
Lj0g3v0247809, Lj0g3v0247899, Lj0g3v0248029, Lj0g3v0248049, Lj0g3v0248349, Lj0g3v0248539, Lj0g3v0248609, Lj0g3v0248649, Lj0g3v0248659, Lj0g3v0248669, Lj0g3v0248919, Lj0g3v0248999, Lj0g3v0249009, Lj0g3v0249119, Lj0g3v0249229, Lj0g3v0249289, Lj0g3v0249309, Lj0g3v0249369, Lj0g3v0249499, Lj0g3v0249579, Lj0g3v0249889, Lj0g3v0249969, Lj0g3v0249979, Lj0g3v0250129, Lj0g3v0250379,
Lj0g3v0250389, Lj0g3v0250829, Lj0g3v0250889, Lj0g3v0251299, Lj0g3v0251319, Lj0g3v0251409, Lj0g3v0251579, Lj0g3v0251859, Lj0g3v0251949, Lj0g3v0252009, Lj0g3v0252049, Lj0g3v0252089, Lj0g3v0252279, Lj0g3v0252349, Lj0g3v0253189, Lj0g3v0253809, Lj0g3v0254329, Lj0g3v0254459, Lj0g3v0254579, Lj0g3v0254879, Lj0g3v0254929, Lj0g3v0254999, Lj0g3v0255059, Lj0g3v0255069, Lj0g3v0255199,
Lj0g3v0255229, Lj0g3v0255379, Lj0g3v0255449, Lj0g3v0255529, Lj0g3v0255779, Lj0g3v0255849, Lj0g3v0256509, Lj0g3v0256679, Lj0g3v0256729, Lj0g3v0256739, Lj0g3v0257099, Lj0g3v0257319, Lj0g3v0257379, Lj0g3v0257469, Lj0g3v0257529, Lj0g3v0257659, Lj0g3v0257759, Lj0g3v0257839, Lj0g3v0258009, Lj0g3v0258029, Lj0g3v0258049, Lj0g3v0258099, Lj0g3v0258359, Lj0g3v0258449, Lj0g3v0258489,
Lj0g3v0258679, Lj0g3v0258779, Lj0g3v0258879, Lj0g3v0258929, Lj0g3v0259099, Lj0g3v0259359, Lj0g3v0259729, Lj0g3v0259869, Lj0g3v0259939, Lj0g3v0260099, Lj0g3v0260139, Lj0g3v0260319, Lj0g3v0260369, Lj0g3v0261329, Lj0g3v0261389, Lj0g3v0261519, Lj0g3v0261599, Lj0g3v0261619, Lj0g3v0261629, Lj0g3v0261649, Lj0g3v0261809, Lj0g3v0261819, Lj0g3v0261859, Lj0g3v0261969, Lj0g3v0262199,
Lj0g3v0262229, Lj0g3v0262409, Lj0g3v0262679, Lj0g3v0262849, Lj0g3v0262909, Lj0g3v0263039, Lj0g3v0263179, Lj0g3v0263449, Lj0g3v0263589, Lj0g3v0263809, Lj0g3v0263969, Lj0g3v0263979, Lj0g3v0263989, Lj0g3v0264349, Lj0g3v0264959, Lj0g3v0264969, Lj0g3v0264979, Lj0g3v0265019, Lj0g3v0265029, Lj0g3v0265059, Lj0g3v0265229, Lj0g3v0265239, Lj0g3v0265259, Lj0g3v0265329, Lj0g3v0265499,
Lj0g3v0265849, Lj0g3v0265919, Lj0g3v0265929, Lj0g3v0266019, Lj0g3v0266029, Lj0g3v0266139, Lj0g3v0266619, Lj0g3v0266649, Lj0g3v0266659, Lj0g3v0266709, Lj0g3v0266819, Lj0g3v0266909, Lj0g3v0266999, Lj0g3v0267009, Lj0g3v0267249, Lj0g3v0267259, Lj0g3v0267279, Lj0g3v0267399, Lj0g3v0267549, Lj0g3v0267829, Lj0g3v0268079, Lj0g3v0268119, Lj0g3v0268169, Lj0g3v0268409, Lj0g3v0268529,
Lj0g3v0268539, Lj0g3v0268689, Lj0g3v0268779, Lj0g3v0268909, Lj0g3v0269089, Lj0g3v0269349, Lj0g3v0269399, Lj0g3v0269479, Lj0g3v0269489, Lj0g3v0270039, Lj0g3v0270059, Lj0g3v0270469, Lj0g3v0270489, Lj0g3v0270509, Lj0g3v0270709, Lj0g3v0270869, Lj0g3v0270909, Lj0g3v0271109, Lj0g3v0271389, Lj0g3v0271509, Lj0g3v0271559, Lj0g3v0271769, Lj0g3v0271979, Lj0g3v0272039, Lj0g3v0272539,
Lj0g3v0272549, Lj0g3v0272639, Lj0g3v0272949, Lj0g3v0272959, Lj0g3v0273759, Lj0g3v0274089, Lj0g3v0274119, Lj0g3v0274539, Lj0g3v0274579, Lj0g3v0274759, Lj0g3v0274769, Lj0g3v0274969, Lj0g3v0275019, Lj0g3v0275079, Lj0g3v0275089, Lj0g3v0275159, Lj0g3v0275199, Lj0g3v0275269, Lj0g3v0275329, Lj0g3v0275349, Lj0g3v0275649, Lj0g3v0275669, Lj0g3v0275699, Lj0g3v0275709, Lj0g3v0275759,
Lj0g3v0275909, Lj0g3v0275979, Lj0g3v0276039, Lj0g3v0276319, Lj0g3v0276349, Lj0g3v0276469, Lj0g3v0276499, Lj0g3v0276519, Lj0g3v0276749, Lj0g3v0276809, Lj0g3v0276819, Lj0g3v0276839, Lj0g3v0277139, Lj0g3v0277159, Lj0g3v0277389, Lj0g3v0277589, Lj0g3v0277669, Lj0g3v0277859, Lj0g3v0277919, Lj0g3v0277939, Lj0g3v0277949, Lj0g3v0278109, Lj0g3v0278139, Lj0g3v0278419, Lj0g3v0278429,
Lj0g3v0278599, Lj0g3v0278609, Lj0g3v0278629, Lj0g3v0278659, Lj0g3v0278669, Lj0g3v0278739, Lj0g3v0278749, Lj0g3v0278769, Lj0g3v0278889, Lj0g3v0278899, Lj0g3v0279039, Lj0g3v0279389, Lj0g3v0279469, Lj0g3v0279499, Lj0g3v0279559, Lj0g3v0279569, Lj0g3v0279899, Lj0g3v0280089, Lj0g3v0280509, Lj0g3v0280989, Lj0g3v0281119, Lj0g3v0281129, Lj0g3v0281169, Lj0g3v0281489, Lj0g3v0281589,
Lj0g3v0281959, Lj0g3v0282109, Lj0g3v0282149, Lj0g3v0282419, Lj0g3v0282459, Lj0g3v0282709, Lj0g3v0282719, Lj0g3v0282739, Lj0g3v0283149, Lj0g3v0283259, Lj0g3v0283269, Lj0g3v0283679, Lj0g3v0283689, Lj0g3v0284179, Lj0g3v0284189, Lj0g3v0284199, Lj0g3v0284209, Lj0g3v0284259, Lj0g3v0284599, Lj0g3v0284619, Lj0g3v0284719, Lj0g3v0284789, Lj0g3v0284879, Lj0g3v0285049, Lj0g3v0285059,
Lj0g3v0285069, Lj0g3v0285269, Lj0g3v0285449, Lj0g3v0285489, Lj0g3v0285519, Lj0g3v0286169, Lj0g3v0286289, Lj0g3v0286379, Lj0g3v0286649, Lj0g3v0286669, Lj0g3v0287399, Lj0g3v0287719, Lj0g3v0287749, Lj0g3v0287799, Lj0g3v0287909, Lj0g3v0287939, Lj0g3v0288119, Lj0g3v0288129, Lj0g3v0288399, Lj0g3v0288409, Lj0g3v0288449, Lj0g3v0288469, Lj0g3v0288479, Lj1g3v0013230, Lj1g3v0013260,
Lj1g3v0027690, Lj1g3v0037710, Lj1g3v0037740, Lj1g3v0037780, Lj1g3v0037790, Lj1g3v0037800, Lj1g3v0047810, Lj1g3v0049870, Lj1g3v0050940, Lj1g3v0050950, Lj1g3v0050960, Lj1g3v0051000, Lj1g3v0052060, Lj1g3v0052080, Lj1g3v0052290, Lj1g3v0054690, Lj1g3v0084890, Lj1g3v0084930, Lj1g3v0095020, Lj1g3v0095050, Lj1g3v0095070, Lj1g3v0095100, Lj1g3v0095150, Lj1g3v0095190, Lj1g3v0095210,
Lj1g3v0112670, Lj1g3v0112850, Lj1g3v0112910, Lj1g3v0112950, Lj1g3v0112990, Lj1g3v0113000, Lj1g3v0114190, Lj1g3v0116410, Lj1g3v0116480, Lj1g3v0128840, Lj1g3v0128890, Lj1g3v0129580, Lj1g3v0129710, Lj1g3v0131280, Lj1g3v0162510, Lj1g3v0162530, Lj1g3v0162570, Lj1g3v0162580, Lj1g3v0177810, Lj1g3v0203190, Lj1g3v0244370, Lj1g3v0244460, Lj1g3v0244500, Lj1g3v0244510, Lj1g3v0244580,
Lj1g3v0244710, Lj1g3v0244730, Lj1g3v0246790, Lj1g3v0246810, Lj1g3v0250080, Lj1g3v0261830, Lj1g3v0264370, Lj1g3v0268510, Lj1g3v0268540, Lj1g3v0268550, Lj1g3v0268600, Lj1g3v0268850, Lj1g3v0268860, Lj1g3v0268870, Lj1g3v0268910, Lj1g3v0269120, Lj1g3v0270190, Lj1g3v0270200, Lj1g3v0270400, Lj1g3v0270420, Lj1g3v0270560, Lj1g3v0271570, Lj1g3v0317980, Lj1g3v0318040, Lj1g3v0318070,
Lj1g3v0318420, Lj1g3v0318460, Lj1g3v0318490, Lj1g3v0318540, Lj1g3v0318560, Lj1g3v0318620, Lj1g3v0318630, Lj1g3v0318710, Lj1g3v0352040, Lj1g3v0362060, Lj1g3v0385420, Lj1g3v0385430, Lj1g3v0385440, Lj1g3v0385580, Lj1g3v0395850, Lj1g3v0409010, Lj1g3v0410060, Lj1g3v0410090, Lj1g3v0410100, Lj1g3v0410200, Lj1g3v0411310, Lj1g3v0411360, Lj1g3v0411380, Lj1g3v0411420, Lj1g3v0411430,
Lj1g3v0411440, Lj1g3v0411480, Lj1g3v0413590, Lj1g3v0414610, Lj1g3v0414720, Lj1g3v0414780, Lj1g3v0414820, Lj1g3v0414850, Lj1g3v0415050, Lj1g3v0415170, Lj1g3v0415180, Lj1g3v0415210, Lj1g3v0415220, Lj1g3v0415320, Lj1g3v0415460, Lj1g3v0415470, Lj1g3v0415740, Lj1g3v0415750, Lj1g3v0415770, Lj1g3v0415790, Lj1g3v0415800, Lj1g3v0416100, Lj1g3v0416200, Lj1g3v0416410, Lj1g3v0450070,
Lj1g3v0450090, Lj1g3v0450140, Lj1g3v0450180, Lj1g3v0450190, Lj1g3v0465560, Lj1g3v0465590, Lj1g3v0465600, Lj1g3v0466690, Lj1g3v0476740, Lj1g3v0488920, Lj1g3v0491040, Lj1g3v0524380, Lj1g3v0524400, Lj1g3v0525420, Lj1g3v0525440, Lj1g3v0526490, Lj1g3v0526510, Lj1g3v0526520, Lj1g3v0526530, Lj1g3v0569360, Lj1g3v0579430, Lj1g3v0579460, Lj1g3v0579600, Lj1g3v0579610, Lj1g3v0579660,
Lj1g3v0589800, Lj1g3v0589810, Lj1g3v0591050, Lj1g3v0592070, Lj1g3v0592090, Lj1g3v0592110, Lj1g3v0593130, Lj1g3v0593240, Lj1g3v0604800, Lj1g3v0606250, Lj1g3v0627530, Lj1g3v0639790, Lj1g3v0639800, Lj1g3v0640810, Lj1g3v0651970, Lj1g3v0672120, Lj1g3v0672150, Lj1g3v0672200, Lj1g3v0672350, Lj1g3v0682850.5, Lj1g3v0705210, Lj1g3v0705220, Lj1g3v0705230, Lj1g3v0705240, Lj1g3v0705300,
Lj1g3v0705390, Lj1g3v0705420, Lj1g3v0705430, Lj1g3v0715620, Lj1g3v0725860, Lj1g3v0748100, Lj1g3v0764280, Lj1g3v0775800, Lj1g3v0785990, Lj1g3v0786010, Lj1g3v0786020, Lj1g3v0786120, Lj1g3v0809690, Lj1g3v0809820, Lj1g3v0811870, Lj1g3v0811890, Lj1g3v0811900, Lj1g3v0827060, Lj1g3v0828070, Lj1g3v0839130, Lj1g3v0841440, Lj1g3v0841450, Lj1g3v0841460, Lj1g3v0841540, Lj1g3v0841550,
Lj1g3v0841580, Lj1g3v0841590, Lj1g3v0841600, Lj1g3v0841610, Lj1g3v0841620, Lj1g3v0841640, Lj1g3v0862920, Lj1g3v0873000, Lj1g3v0874210, Lj1g3v0884410, Lj1g3v0898900, Lj1g3v0913050, Lj1g3v0913130, Lj1g3v0913220, Lj1g3v0913230, Lj1g3v0913250, Lj1g3v0948640, Lj1g3v0948740, Lj1g3v0948760, Lj1g3v0984120, Lj1g3v0984250, Lj1g3v0984310, Lj1g3v0984510, Lj1g3v1008830, Lj1g3v1008840,
Lj1g3v1008890, Lj1g3v1008900, Lj1g3v1030050, Lj1g3v1036320, Lj1g3v1039390, Lj1g3v1074620, Lj1g3v1077850, Lj1g3v1079170, Lj1g3v1079270, Lj1g3v1079280, Lj1g3v1079500, Lj1g3v1090900, Lj1g3v1091120, Lj1g3v1091160, Lj1g3v1091230, Lj1g3v1091250, Lj1g3v1091270, Lj1g3v1091510, Lj1g3v1092680, Lj1g3v1134010, Lj1g3v1134030, Lj1g3v1135200, Lj1g3v1147250, Lj1g3v1147530, Lj1g3v1148640,
Lj1g3v1148650, Lj1g3v1169720, Lj1g3v1169740, Lj1g3v1182020, Lj1g3v1182040, Lj1g3v1183470, Lj1g3v1183480, Lj1g3v1183560, Lj1g3v1183580, Lj1g3v1206710, Lj1g3v1207800, Lj1g3v1218980, Lj1g3v1219090, Lj1g3v1219100, Lj1g3v1220260, Lj1g3v1222350, Lj1g3v1222430, Lj1g3v1222440, Lj1g3v1222460, Lj1g3v1222480, Lj1g3v1222530, Lj1g3v1222570, Lj1g3v1222700, Lj1g3v1233770, Lj1g3v1243790,
Lj1g3v1276990, Lj1g3v1288020, Lj1g3v1289180, Lj1g3v1289270, Lj1g3v1289280, Lj1g3v1290440, Lj1g3v1290520, Lj1g3v1300570, Lj1g3v1316860, Lj1g3v1316880, Lj1g3v1316990, Lj1g3v1318070, Lj1g3v1318150, Lj1g3v1318350, Lj1g3v1330390, Lj1g3v1356820, Lj1g3v1357890, Lj1g3v1357920, Lj1g3v1362050, Lj1g3v1363250, Lj1g3v1364470, Lj1g3v1376650, Lj1g3v1376660, Lj1g3v1378720, Lj1g3v1380880,
Lj1g3v1380890, Lj1g3v1380950, Lj1g3v1385150, Lj1g3v1385160, Lj1g3v1385190, Lj1g3v1385220, Lj1g3v1385270, Lj1g3v1385380, Lj1g3v1386430, Lj1g3v1386560, Lj1g3v1386870, Lj1g3v1386890, Lj1g3v1386900, Lj1g3v1387020.2, Lj1g3v1387060, Lj1g3v1388140, Lj1g3v1442420, Lj1g3v1442460, Lj1g3v1442550, Lj1g3v1442570, Lj1g3v1442750, Lj1g3v1478280, Lj1g3v1479430, Lj1g3v1479440, Lj1g3v1480640,
Lj1g3v1481780, Lj1g3v1481890, Lj1g3v1486370, Lj1g3v1486380, Lj1g3v1498450, Lj1g3v1503600, Lj1g3v1525860, Lj1g3v1525940, Lj1g3v1525960, Lj1g3v1526060, Lj1g3v1526310, Lj1g3v1526320, Lj1g3v1527340, Lj1g3v1527390, Lj1g3v1527400, Lj1g3v1527470, Lj1g3v1548720, Lj1g3v1548810, Lj1g3v1548820, Lj1g3v1582560, Lj1g3v1582570, Lj1g3v1596880, Lj1g3v1597990, Lj1g3v1638650, Lj1g3v1638690,
Lj1g3v1648820, Lj1g3v1648850, Lj1g3v1648940, Lj1g3v1649030, Lj1g3v1649060, Lj1g3v1650190, Lj1g3v1686770, Lj1g3v1708950, Lj1g3v1720030, Lj1g3v1720060, Lj1g3v1720070, Lj1g3v1720120, Lj1g3v1733440, Lj1g3v1733460, Lj1g3v1755650, Lj1g3v1779000, Lj1g3v1779040, Lj1g3v1785490, Lj1g3v1785680, Lj1g3v1785690, Lj1g3v1785700, Lj1g3v1785980, Lj1g3v1786110, Lj1g3v1786160, Lj1g3v1786290,
Lj1g3v1786300, Lj1g3v1787590, Lj1g3v1787640, Lj1g3v1787670, Lj1g3v1787740, Lj1g3v1787780, Lj1g3v1787910, Lj1g3v1787940, Lj1g3v1787950, Lj1g3v1787990, Lj1g3v1788010, Lj1g3v1788260, Lj1g3v1788360, Lj1g3v1798520, Lj1g3v1798640, Lj1g3v1809890, Lj1g3v1810030, Lj1g3v1813260, Lj1g3v1813270, Lj1g3v1815530, Lj1g3v1820960, Lj1g3v1821070, Lj1g3v1842270, Lj1g3v1853310, Lj1g3v1857400,
Lj1g3v1868480, Lj1g3v1911750, Lj1g3v1914950, Lj1g3v1918070, Lj1g3v1919080, Lj1g3v1931360, Lj1g3v1932440, Lj1g3v1932840, Lj1g3v1943910, Lj1g3v1955050, Lj1g3v1955060, Lj1g3v1955070, Lj1g3v1965100, Lj1g3v1968380, Lj1g3v1991620, Lj1g3v2011900, Lj1g3v2035070, Lj1g3v2035100, Lj1g3v2035240, Lj1g3v2036340, Lj1g3v2036350, Lj1g3v2036400, Lj1g3v2036540, Lj1g3v2063090, Lj1g3v2063280,
Lj1g3v2068670, Lj1g3v2068830, Lj1g3v2071040, Lj1g3v2082100, Lj1g3v2093260, Lj1g3v2093280, Lj1g3v2093420, Lj1g3v2095920, Lj1g3v2096030, Lj1g3v2096040, Lj1g3v2096050, Lj1g3v2096120, Lj1g3v2096200, Lj1g3v2096230, Lj1g3v2097260, Lj1g3v2110440, Lj1g3v2125950, Lj1g3v2125960, Lj1g3v2126220, Lj1g3v2139520, Lj1g3v2140770, Lj1g3v2140800, Lj1g3v2140810, Lj1g3v2140840, Lj1g3v2141050,
Lj1g3v2143310, Lj1g3v2143340, Lj1g3v2143380, Lj1g3v2156570, Lj1g3v2173060, Lj1g3v2227470, Lj1g3v2250560, Lj1g3v2251590, Lj1g3v2253650, Lj1g3v2253680, Lj1g3v2254720, Lj1g3v2254730, Lj1g3v2264950, Lj1g3v2267200, Lj1g3v2267230, Lj1g3v2268330, Lj1g3v2268340, Lj1g3v2268410, Lj1g3v2280660, Lj1g3v2292800, Lj1g3v2296390, Lj1g3v2296440, Lj1g3v2301880, Lj1g3v2313020, Lj1g3v2313040,
Lj1g3v2315240, Lj1g3v2315260, Lj1g3v2325620, Lj1g3v2326680, Lj1g3v2372400, Lj1g3v2373590, Lj1g3v2373600, Lj1g3v2376890, Lj1g3v2393270, Lj1g3v2419710, Lj1g3v2431860, Lj1g3v2446030, Lj1g3v2447060, Lj1g3v2450180, Lj1g3v2471280, Lj1g3v2471310, Lj1g3v2512630, Lj1g3v2512710, Lj1g3v2534840, Lj1g3v2534870, Lj1g3v2534890, Lj1g3v2534920, Lj1g3v2534930, Lj1g3v2536190, Lj1g3v2557410,
Lj1g3v2559460, Lj1g3v2580570, Lj1g3v2580610, Lj1g3v2580720, Lj1g3v2580740, Lj1g3v2580760, Lj1g3v2580770, Lj1g3v2581000, Lj1g3v2581020, Lj1g3v2581030, Lj1g3v2581040, Lj1g3v2581100, Lj1g3v2581110, Lj1g3v2582190, Lj1g3v2582330, Lj1g3v2584500, Lj1g3v2584520, Lj1g3v2584580, Lj1g3v2584600, Lj1g3v2584610, Lj1g3v2585780, Lj1g3v2597970, Lj1g3v2610290, Lj1g3v2611460, Lj1g3v2611490,
Lj1g3v2611540, Lj1g3v2611550, Lj1g3v2611560, Lj1g3v2611580, Lj1g3v2611640, Lj1g3v2611660, Lj1g3v2623750, Lj1g3v2624820, Lj1g3v2625890, Lj1g3v2626010, Lj1g3v2626220, Lj1g3v2626250, Lj1g3v2627500, Lj1g3v2627530, Lj1g3v2631950, Lj1g3v2634030, Lj1g3v2658230, Lj1g3v2659270, Lj1g3v2659310, Lj1g3v2660370, Lj1g3v2682510, Lj1g3v2682540, Lj1g3v2692700, Lj1g3v2724940, Lj1g3v2726040,
Lj1g3v2774510, Lj1g3v2776590, Lj1g3v2796640, Lj1g3v2806680, Lj1g3v2807940, Lj1g3v2807970, Lj1g3v2807980, Lj1g3v2808020, Lj1g3v2808090, Lj1g3v2808100, Lj1g3v2809410, Lj1g3v2811590, Lj1g3v2811620, Lj1g3v2822780, Lj1g3v2838070, Lj1g3v2838120, Lj1g3v2838140, Lj1g3v2839200, Lj1g3v2898500, Lj1g3v2908510, Lj1g3v2909550, Lj1g3v2923020, Lj1g3v2924190, Lj1g3v2925250, Lj1g3v2939620,
Lj1g3v2940660, Lj1g3v2941830, Lj1g3v2941870, Lj1g3v2941920, Lj1g3v2941930, Lj1g3v2942040, Lj1g3v2942060, Lj1g3v2953470, Lj1g3v2953550, Lj1g3v2953560, Lj1g3v2953560.2, Lj1g3v2953590, Lj1g3v2953740, Lj1g3v2977040, Lj1g3v2977050, Lj1g3v2977060, Lj1g3v2977090, Lj1g3v2977100, Lj1g3v2983460, Lj1g3v2994510, Lj1g3v2994520, Lj1g3v2994560, Lj1g3v3018850, Lj1g3v3021140, Lj1g3v3022330,
Lj1g3v3023530, Lj1g3v3023570, Lj1g3v3023790, Lj1g3v3023880, Lj1g3v3024040, Lj1g3v3024050, Lj1g3v3024060, Lj1g3v3024070, Lj1g3v3028290, Lj1g3v3053660, Lj1g3v3063840, Lj1g3v3063940, Lj1g3v3063980, Lj1g3v3078350, Lj1g3v3078360, Lj1g3v3089440, Lj1g3v3102650, Lj1g3v3103800, Lj1g3v3103810, Lj1g3v3116340, Lj1g3v3116500, Lj1g3v3116550, Lj1g3v3116580, Lj1g3v3116590, Lj1g3v3116600,
Lj1g3v3126650, Lj1g3v3170100, Lj1g3v3171150.2, Lj1g3v3172180, Lj1g3v3172190, Lj1g3v3182250, Lj1g3v3182270, Lj1g3v3182360, Lj1g3v3182470, Lj1g3v3206740, Lj1g3v3217950, Lj1g3v3217960, Lj1g3v3218080, Lj1g3v3218120, Lj1g3v3231340, Lj1g3v3232380, Lj1g3v3244560, Lj1g3v3254660, Lj1g3v3268830, Lj1g3v3268840, Lj1g3v3313170, Lj1g3v3316260, Lj1g3v3328620, Lj1g3v3328830, Lj1g3v3328900,
Lj1g3v3329150, Lj1g3v3329160, Lj1g3v3329280, Lj1g3v3329300, Lj1g3v3329320, Lj1g3v3329330, Lj1g3v3329340, Lj1g3v3329350, Lj1g3v3329390, Lj1g3v3329580, Lj1g3v3329630, Lj1g3v3329940, Lj1g3v3330030, Lj1g3v3330240, Lj1g3v3330310, Lj1g3v3330330, Lj1g3v3330340, Lj1g3v3330360, Lj1g3v3330480, Lj1g3v3330680, Lj1g3v3358730, Lj1g3v3358840, Lj1g3v3368860, Lj1g3v3369930, Lj1g3v3381230,
Lj1g3v3381310, Lj1g3v3381410, Lj1g3v3384740, Lj1g3v3384750, Lj1g3v3390100, Lj1g3v3404410, Lj1g3v3404420, Lj1g3v3404510, Lj1g3v3405580, Lj1g3v3407630, Lj1g3v3417770, Lj1g3v3418780, Lj1g3v3428790, Lj1g3v3438820, Lj1g3v3438830, Lj1g3v3441330, Lj1g3v3441340, Lj1g3v3441420, Lj1g3v3443810, Lj1g3v3443820, Lj1g3v3443860, Lj1g3v3444020, Lj1g3v3445310, Lj1g3v3445320, Lj1g3v3446330,
Lj1g3v3466020, Lj1g3v3529530, Lj1g3v3542700, Lj1g3v3553760, Lj1g3v3556880, Lj1g3v3558150, Lj1g3v3580340, Lj1g3v3580410, Lj1g3v3580640, Lj1g3v3580700, Lj1g3v3591750, Lj1g3v3597130, Lj1g3v3597210, Lj1g3v3597270, Lj1g3v3608370, Lj1g3v3608400, Lj1g3v3608460, Lj1g3v3609560, Lj1g3v3631770, Lj1g3v3641850, Lj1g3v3642030, Lj1g3v3642070, Lj1g3v3646370, Lj1g3v3646390, Lj1g3v3646400,
Lj1g3v3646460, Lj1g3v3690060, Lj1g3v3690070, Lj1g3v3690190, Lj1g3v3690310, Lj1g3v3690350, Lj1g3v3704810, Lj1g3v3704930, Lj1g3v3704970, Lj1g3v3704980, Lj1g3v3704990, Lj1g3v3705000, Lj1g3v3705020, Lj1g3v3716230, Lj1g3v3716350, Lj1g3v3729360, Lj1g3v3740580, Lj1g3v3750620, Lj1g3v3751710, Lj1g3v3753750, Lj1g3v3753770, Lj1g3v3754810, Lj1g3v3765030, Lj1g3v3767240, Lj1g3v3768300,
Lj1g3v3768340, Lj1g3v3768350, Lj1g3v3832550, Lj1g3v3832560, Lj1g3v3833570, Lj1g3v3833770, Lj1g3v3833980, Lj1g3v3834130, Lj1g3v3834150, Lj1g3v3834210, Lj1g3v3834220, Lj1g3v3834230, Lj1g3v3835750, Lj1g3v3835790, Lj1g3v3835810, Lj1g3v3835820, Lj1g3v3835830, Lj1g3v3847010, Lj1g3v3847170, Lj1g3v3847180, Lj1g3v3847240, Lj1g3v3847280, Lj1g3v3847320, Lj1g3v3847460, Lj1g3v3858550,
Lj1g3v3858560, Lj1g3v3891770, Lj1g3v3891820, Lj1g3v3891960, Lj1g3v3892270, Lj1g3v3892280, Lj1g3v3892370, Lj1g3v3902490, Lj1g3v3902530, Lj1g3v3902690, Lj1g3v3902740, Lj1g3v3902870, Lj1g3v3904370, Lj1g3v3904380, Lj1g3v3904390, Lj1g3v3904430, Lj1g3v3904470, Lj1g3v3907770, Lj1g3v3918010, Lj1g3v3943520, Lj1g3v3943550, Lj1g3v3943590, Lj1g3v3944830, Lj1g3v3944870, Lj1g3v3948100,
Lj1g3v3948140, Lj1g3v3948160, Lj1g3v3948190, Lj1g3v3948260, Lj1g3v3964540, Lj1g3v3964660, Lj1g3v3975190, Lj1g3v3975640, Lj1g3v3975650, Lj1g3v3975670, Lj1g3v3975880, Lj1g3v3975920, Lj1g3v3976130, Lj1g3v3977140, Lj1g3v3979330, Lj1g3v3979380, Lj1g3v3979390, Lj1g3v3992550, Lj1g3v4012610, Lj1g3v4012800, Lj1g3v4012900, Lj1g3v4012930, Lj1g3v4014000, Lj1g3v4024040, Lj1g3v4027090,
Lj1g3v4047170, Lj1g3v4048430, Lj1g3v4058470, Lj1g3v4058480, Lj1g3v4058650, Lj1g3v4069370, Lj1g3v4079400, Lj1g3v4079420, Lj1g3v4081810, Lj1g3v4081820, Lj1g3v4081830, Lj1g3v4082030, Lj1g3v4093300, Lj1g3v4093310, Lj1g3v4103580, Lj1g3v4103590, Lj1g3v4103620, Lj1g3v4104820, Lj1g3v4106900, Lj1g3v4107020, Lj1g3v4118220, Lj1g3v4118220.3, Lj1g3v4139420, Lj1g3v4139530, Lj1g3v4139590,
Lj1g3v4139610, Lj1g3v4140620, Lj1g3v4141680, Lj1g3v4154920, Lj1g3v4181230, Lj1g3v4192290, Lj1g3v4205490, Lj1g3v4215500, Lj1g3v4225560, Lj1g3v4226700, Lj1g3v4226720, Lj1g3v4226840, Lj1g3v4237990, Lj1g3v4241080, Lj1g3v4276570, Lj1g3v4287650, Lj1g3v4288760, Lj1g3v4288830, Lj1g3v4288930, Lj1g3v4303230, Lj1g3v4317490, Lj1g3v4317500, Lj1g3v4327740, Lj1g3v4328800, Lj1g3v4350070,
Lj1g3v4404340, Lj1g3v4419680, Lj1g3v4419690, Lj1g3v4419880, Lj1g3v4419900, Lj1g3v4420040, Lj1g3v4433200, Lj1g3v4434350, Lj1g3v4435420, Lj1g3v4446730, Lj1g3v4446740, Lj1g3v4446820, Lj1g3v4447000, Lj1g3v4447090, Lj1g3v4449200, Lj1g3v4450500, Lj1g3v4454670, Lj1g3v4483390, Lj1g3v4483760, Lj1g3v4483870, Lj1g3v4483910, Lj1g3v4484100, Lj1g3v4484110, Lj1g3v4484130, Lj1g3v4484140,
Lj1g3v4485300, Lj1g3v4485320, Lj1g3v4515510, Lj1g3v4515570, Lj1g3v4515640, Lj1g3v4515800, Lj1g3v4515900, Lj1g3v4515970, Lj1g3v4516090, Lj1g3v4528390, Lj1g3v4528400, Lj1g3v4528460, Lj1g3v4528490, Lj1g3v4528540, Lj1g3v4528550, Lj1g3v4528590, Lj1g3v4528600, Lj1g3v4528720, Lj1g3v4528730, Lj1g3v4538770, Lj1g3v4554480, Lj1g3v4554580, Lj1g3v4554620, Lj1g3v4564890, Lj1g3v4565000,
Lj1g3v4565030, Lj1g3v4565040, Lj1g3v4565050, Lj1g3v4565060, Lj1g3v4565080, Lj1g3v4565180, Lj1g3v4578400, Lj1g3v4578440, Lj1g3v4578480, Lj1g3v4578520, Lj1g3v4578530, Lj1g3v4578640, Lj1g3v4578650, Lj1g3v4578670, Lj1g3v4578880, Lj1g3v4578920, Lj1g3v4579080, Lj1g3v4579100, Lj1g3v4579460, Lj1g3v4579540, Lj1g3v4579550, Lj1g3v4615510, Lj1g3v4646620, Lj1g3v4647630, Lj1g3v4657810

Regulon: Lj1g3v3930420 targets
